Organism: Pseudomonas laurylsulfativorans. Proteins placed by automatic annotation (unreviewed entries).

Member: phosphogluconate dehydratase (EC 4.2.1.12). Genes: edd (B0D71_27190, A0A2S3VGV0)
  6-phospho-D-gluconate = 2-dehydro-3-deoxy-6-phospho-D-gluconate + H2O [RHEA:17277]

Pathway: Entner-Doudoroff pathway (carbohydrate metabolism) in Pseudomonas laurylsulfativorans.
